Organism: Chlamydomonas reinhardtii
Source: MapMan bin assignment (PLAZA 5.0)

Genes assigned to this bin (1):
- CHLRE_16g681900v5 (uncharacterized protein)

MapMan bin: Protein translocation > chloroplast > thylakoid membrane Sec1 translocation system > component SecY1
Identifier: 23.1.5.2
Parent bin: Protein translocation > chloroplast > thylakoid membrane Sec1 translocation system
